# Phytohormone action > jasmonic acid > conjugation and degradation > jasmonoyl-amino acid carboxylase (CYP94C)

Organism: Arabidopsis thaliana
Source: MapMan bin assignment (MapMan store resource 532)

Genes assigned to this bin (1):
- CYP94C1 (cytochrome P450, family 94, subfamily C, polypeptide 1)

Identifier: 11.7.3.3
Parent bin: Phytohormone action > jasmonic acid > conjugation and degradation
